MapMan bin: Lipid metabolism > lipid A biosynthesis > UDP-N-acetylglucosamine O-acyltransferase (LpxA)
Species: Actinidia chinensis
Database: MapMan bin assignment (PLAZA 5.0)
Identifier: 5.6.1
Parent bin: Lipid metabolism > lipid A biosynthesis

Genes assigned to this bin (1):
- Actinidia25263
